1870987.3 (emmamglass/ProbioticsAndWomensHealth): Tyrosine metabolism
Organism: Collinsella vaginalis
3 reactions and 4 genes.
The model file names no subsystems; reactions are grouped by the subsystem or pathway that their identifiers have in BiGG, VMH, KEGG or MetaCyc, so a group may be only a fragment of its pathway.
Identifiers like lli:uc509_1501 are KEGG genes, often of other species, which seem to stand in for this genome's matching genes.

1. 3,4-Dihydroxyphenylglycolaldehyde Reductase (rxn38318_c), EC 1.1.1.1
   3,4-Dihydroxymandelaldehyde + NADH + H+ <-> 3,4-Dihydroxyphenylethyleneglycol + NAD  (cytosol)
   Genes: lli:uc509_1501 or sgp:SpiGrapes_1472 or caer:CSV91_03400

2. 3,4-Dihydroxy-L-Phenylalanine:Oxygen 4,5-Oxidoreductase (Recyclizing) (rxn01494_c), EC 1.13.11.-, 1.13.11.29
   L-Dopa + O2 -> 4-(L-Alanin-3-yl)-2-hydroxy-cis,cis-muconate 6-semialdehyde + H+  (cytosol)
   Genes: mhw:ACT01_06110

3. 4-Hydroxyphenylpyruvate:oxygen oxidoreductase (decarboxylating) (rxn00033_c), EC 1.2.3.13
   2 p-hydroxyphenylpyruvate + O2 -> 2 4-Hydroxyphenylacetate + 2 CO2  (cytosol)

Genes: lli:uc509_1501, sgp:SpiGrapes_1472, caer:CSV91_03400, mhw:ACT01_06110